# RNA biosynthesis > RNA polymerase II-dependent transcription > transcription co-activation > MEDIATOR complex > head module > component MED30

Organism: Citrus clementina
Source: MapMan bin assignment (PLAZA 5.0)

Genes assigned to this bin (1):
- LOC18045393 (mediator of RNA polymerase II transcription subunit 30)

Identifier: 15.3.4.4.1.10
Parent bin: RNA biosynthesis > RNA polymerase II-dependent transcription > transcription co-activation > MEDIATOR complex > head module
